# Solute transport > carrier-mediated transport > OPT family > oligopeptide transporter (OPT)

Organism: Tripterygium wilfordii
Source: MapMan bin assignment (PLAZA 5.0)

Genes assigned to this bin (12):
TWI36G0909, TWI38G0835, TWI38G2167, TWI39G0388, TWI39G0410, TWI39G1210, TWI56G0242, TWI59G1359, TWI59G1429, TWI60G1458, TWI63G1322, TWI73G0741

Identifier: 24.2.10.2
Parent bin: Solute transport > carrier-mediated transport > OPT family
